Pathway: Ubiquinone and other terpenoid-quinone biosynthesis - Paenarthrobacter ureafaciens
KEGG pathway pue00130
Organism: Paenarthrobacter ureafaciens (Prokaryotes > Bacteria > Actinomycetota > Paenarthrobacter)
The steps and any description are KEGG's general ones. This genome's genes are matched to them by orthology.
Class: Metabolism > Metabolism of cofactors and vitamins

[Menaquinone biosynthesis, chorismate (+ polyprenyl-PP) => menaquinol (module M00116, partly present)]
1) Chorismate <=> Isochorismate (R01717, EC 5.4.4.2). Catalysed by menaquinone-specific isochorismate synthase: FV140_16775.
2) Isochorismate => 2-Succinyl-5-enolpyruvyl-6-hydroxy-3-cyclohexene-1-carboxylate. Isochorismate + 2-Oxoglutarate <=> 2-Succinyl-5-enolpyruvyl-6-hydroxy-3-cyclohexene-1-carboxylate + CO2 (R08165, EC 2.2.1.9). Catalysed by 2-succinyl-5-enolpyruvyl-6-hydroxy-3-cyclohexene-1-carboxylate synthase: menD (FV140_16795).
3) 2-Succinyl-5-enolpyruvyl-6-hydroxy-3-cyclohexene-1-carboxylate => (1R,6R)-6-Hydroxy-2-succinylcyclohexa-2,4-diene-1-carboxylate. Reaction R08166. No gene is listed for this step.
4) (1R,6R)-6-Hydroxy-2-succinylcyclohexa-2,4-diene-1-carboxylate => 2-Succinylbenzoate. 2-Succinylbenzoate + H2O <=> (1R,6R)-6-Hydroxy-2-succinylcyclohexa-2,4-diene-1-carboxylate (R04031, EC 4.2.1.113). Catalysed by o-succinylbenzoate synthase: FV140_16805.
5) 2-Succinylbenzoate => 2-Succinylbenzoyl-CoA. ATP + 2-Succinylbenzoate + CoA <=> AMP + Diphosphate + 2-Succinylbenzoyl-CoA (R04030, EC 6.2.1.26). Catalysed by o-succinylbenzoate---CoA ligase: FV140_17225.
6) 2-Succinylbenzoyl-CoA <=> 1,4-Dihydroxy-2-naphthoyl-CoA. 2-Succinylbenzoyl-CoA <=> 1,4-Dihydroxy-2-naphthoyl-CoA + H2O (R07263, EC 4.1.3.36). Catalysed by naphthoate synthase: FV140_17220.
7) 1,4-Dihydroxy-2-naphthoyl-CoA => 1,4-Dihydroxy-2-naphthoate. Reaction R07262. No gene is listed for this step.
8) 1,4-Dihydroxy-2-naphthoate + all-trans-Polyprenyl diphosphate => Demethylmenaquinol. all-trans-Polyprenyl diphosphate + 1,4-Dihydroxy-2-naphthoate <=> Demethylmenaquinol + Diphosphate + CO2 (R10757, EC 2.5.1.74). Catalysed by 1,4-dihydroxy-2-naphthoate polyprenyltransferase: FV140_17230.
9) Demethylmenaquinol => Menaquinol. Demethylmenaquinol + S-Adenosyl-L-methionine <=> Menaquinol + S-Adenosyl-L-homocysteine (R09736, EC 2.1.1.163). Catalysed by demethylmenaquinone methyltransferase / 2-methoxy-6-polyprenyl-1,4-benzoquinol methylase: FV140_16770.

[Further reactions]
* 2-Methoxy-6-all-trans-polyprenyl-1,4-benzoquinol => 5-Methoxy-2-methyl-3-(all-trans-polyprenyl)benzene-1,4-diol. S-Adenosyl-L-methionine + 2-Methoxy-6-all-trans-polyprenyl-1,4-benzoquinol <=> S-Adenosyl-L-homocysteine + 5-Methoxy-2-methyl-3-(all-trans-polyprenyl)benzene-1,4-diol (R09737, EC 2.1.1.201). Catalysed by demethylmenaquinone methyltransferase / 2-methoxy-6-polyprenyl-1,4-benzoquinol methylase: FV140_16770.
* 2-Polyprenyl-6-methoxy-1,4-benzoquinone + S-Adenosyl-L-methionine <=> 2-Polyprenyl-3-methyl-6-methoxy-1,4-benzoquinone + S-Adenosyl-L-homocysteine (R08774). Catalysed by demethylmenaquinone methyltransferase / 2-methoxy-6-polyprenyl-1,4-benzoquinol methylase: FV140_16770.
